Organism: Oryza rufipogon
Source: PlantRegMap (part 7 of 7)
Method: promoter scan with the factor's binding motif, no further support

Genes with the motif in their promoter, continued:
ORUFI01G04180 ORUFI01G43190 ORUFI11G06000 ORUFI02G25240 ORUFI10G18550 ORUFI05G21080 ORUFI03G18280 ORUFI01G41530 ORUFI02G23070 ORUFI02G12280 ORUFI08G22410 ORUFI06G08740 ORUFI07G05560 ORUFI09G20850 ORUFI01G21900 ORUFI05G06290 ORUFI02G34670 ORUFI08G15710 ORUFI03G37850 ORUFI05G08240 ORUFI09G12310 ORUFI06G04780 ORUFI06G26850 ORUFI02G12800 ORUFI01G45730
ORUFI04G15560 ORUFI04G10750 ORUFI01G26070 ORUFI08G08080 ORUFI08G17460 ORUFI01G12790 ORUFI08G08740 ORUFI08G04980 ORUFI03G34330 ORUFI03G13430 ORUFI09G16630 ORUFI08G09930 ORUFI11G17140 ORUFI04G32090 ORUFI11G02820 ORUFI12G07040 ORUFI01G19320 ORUFI01G06880 ORUFI09G13400 ORUFI02G36120 ORUFI01G24880 ORUFI03G11390 ORUFI08G26180 ORUFI04G22140 ORUFI08G17930
ORUFI05G10900 ORUFI01G24540 ORUFI01G11160 ORUFI01G23830 ORUFI06G26620 ORUFI07G15020 ORUFI08G23150 ORUFI02G32970 ORUFI02G21440 EPlORUG00000000314 ORUFI05G16760 ORUFI12G14780 ORUFI04G29400 ORUFI02G16860 ORUFI08G05490 ORUFI03G22360 ORUFI03G20060 ORUFI02G37400 ORUFI03G30200 ORUFI01G30010 ORUFI03G31780 ORUFI05G06070 ORUFI07G23560 ORUFI01G32920 ORUFI01G29900
EPlORUG00000000525 ORUFI05G27720 ORUFI11G10900 ORUFI04G25050 ORUFI03G08310 ORUFI03G33490 ORUFI06G25640 ORUFI06G21740 ORUFI01G30330 ORUFI06G25050 ORUFI02G39110 ORUFI12G02210 ORUFI11G04750 ORUFI06G25460 ORUFI03G16470 ORUFI02G33390 ORUFI04G29450 ORUFI08G16880 ORUFI01G07800 ORUFI08G03480 EPlORUG00000001878 ORUFI09G09140 ORUFI02G22960 ORUFI01G20370 ORUFI08G25850
ORUFI03G39900 ORUFI02G02080 ORUFI04G26670 ORUFI01G18080 ORUFI04G19810 ORUFI03G41620 ORUFI10G11080 ORUFI06G00560 ORUFI07G12670 ORUFI01G07490 ORUFI05G26360 ORUFI07G04230 ORUFI06G19800 ORUFI08G04010 ORUFI01G20380 ORUFI04G01300 ORUFI02G13400 ORUFI09G18620 ORUFI08G04890 ORUFI02G30190 ORUFI08G04440 ORUFI05G22050 ORUFI06G17250 ORUFI02G02550 ORUFI03G32020
ORUFI11G18990 ORUFI06G08450 ORUFI02G20130 ORUFI01G00650 ORUFI04G03310 ORUFI03G05870 ORUFI05G01090 ORUFI12G08750 ORUFI08G17940 ORUFI06G24590 ORUFI06G11520 ORUFI03G35930 ORUFI12G21910 ORUFI05G13250 ORUFI10G10610 ORUFI03G01200 ORUFI10G02700 ORUFI07G13100 ORUFI02G01790 ORUFI06G21440 ORUFI03G16110 ORUFI02G38840 ORUFI02G17340 ORUFI11G15430 ORUFI03G42180
ORUFI10G03700 ORUFI02G21230 ORUFI10G11750 ORUFI06G24440 ORUFI04G08970 ORUFI11G00090 ORUFI05G03410 ORUFI12G10500 ORUFI06G09720 ORUFI03G07630 ORUFI03G07300 ORUFI02G20550 ORUFI05G27630 ORUFI06G12190 ORUFI07G07440 ORUFI03G37950 ORUFI04G18160 ORUFI05G22240 ORUFI11G18700 ORUFI08G19850 ORUFI03G16070 ORUFI05G03120 ORUFI02G07280 ORUFI02G07390 ORUFI12G04690
ORUFI02G06850 ORUFI07G13430 ORUFI02G37440 ORUFI07G06240 ORUFI09G15900 ORUFI01G41430 ORUFI05G09270 ORUFI10G00250 ORUFI01G48230 ORUFI03G21730 ORUFI03G31290 ORUFI07G08490 ORUFI01G21000 ORUFI06G18570 ORUFI06G19230 ORUFI04G00820 ORUFI11G02810 ORUFI08G00870 ORUFI07G26800 ORUFI11G05860 ORUFI02G04830 ORUFI12G09940 ORUFI10G14950 ORUFI11G20270 ORUFI02G24970
ORUFI12G15180 ORUFI10G11710 ORUFI07G02780 ORUFI09G17160 ORUFI02G28060 ORUFI12G16680 ORUFI01G07560 ORUFI01G35560 ORUFI05G20750 ORUFI04G06540 ORUFI07G18980 ORUFI07G03850 ORUFI12G03850 ORUFI02G12840 ORUFI03G30020 ORUFI03G36960 ORUFI12G14470 ORUFI01G12490 ORUFI09G18440 ORUFI05G28850 EPlORUG00000002317 ORUFI03G06520 ORUFI04G18320 ORUFI05G15210 ORUFI06G16980
ORUFI08G03510 ORUFI07G20300 ORUFI10G14180 ORUFI08G16690 EPlORUG00000002423 ORUFI05G14330 ORUFI07G04800 ORUFI03G04440 ORUFI01G19600 ORUFI04G31280 ORUFI09G05800 ORUFI03G31210 ORUFI11G02010 ORUFI01G08700 ORUFI01G19740 ORUFI01G39190 ORUFI09G11470 ORUFI04G29070 ORUFI12G12290 ORUFI07G11360 ORUFI06G15470 ORUFI03G34650 ORUFI03G06100 ORUFI06G04730 ORUFI02G31490
ORUFI10G12710 ORUFI05G13820 ORUFI06G23920 ORUFI08G17790 ORUFI06G29390 ORUFI04G11360 ORUFI01G20900 ORUFI07G16210 ORUFI11G23180 ORUFI09G19470 ORUFI01G02850 ORUFI06G20420 ORUFI01G30140 ORUFI01G49380 ORUFI01G01970 ORUFI12G02460 ORUFI02G22370 ORUFI08G07160 ORUFI02G05120 ORUFI03G07810 ORUFI02G36210 ORUFI12G21200 ORUFI09G20110 ORUFI08G10160 ORUFI08G10900
ORUFI02G12140 ORUFI11G03140 ORUFI08G12010 ORUFI02G22850 ORUFI07G02880 ORUFI10G04950 ORUFI03G28630 ORUFI09G06370 ORUFI02G38470 ORUFI04G14280 ORUFI02G00940 ORUFI03G16520 ORUFI08G03090 ORUFI03G08780 ORUFI01G03890 ORUFI09G01310 ORUFI05G01080 ORUFI09G08500 ORUFI07G21010 ORUFI03G14460 ORUFI08G12410 ORUFI06G30090 ORUFI06G23360 ORUFI03G10240 ORUFI05G22400
ORUFI08G24710 ORUFI03G07740 ORUFI11G17760 ORUFI05G28520 ORUFI10G10310 ORUFI05G12240 ORUFI05G01390 ORUFI01G40490 ORUFI05G01870 ORUFI04G31150 ORUFI01G45840 ORUFI01G43580 ORUFI03G13530 ORUFI01G03100 ORUFI11G05370 ORUFI07G16060 ORUFI10G19680 ORUFI04G19780 ORUFI06G25160 ORUFI06G22160 ORUFI01G09070 ORUFI05G26690 ORUFI03G27890 ORUFI12G03790 ORUFI01G21480
ORUFI02G09490 ORUFI11G07220 ORUFI06G10510 ORUFI02G31120 ORUFI12G21250 ORUFI03G38720 ORUFI09G04040 ORUFI02G32180 ORUFI01G07070 ORUFI10G14220 ORUFI05G01170 ORUFI08G08660 ORUFI08G24130 ORUFI08G17160 ORUFI07G26150 ORUFI07G26720 ORUFI02G03370 ORUFI09G18540 ORUFI02G38580 ORUFI06G04720 ORUFI04G15770 ORUFI11G01530 ORUFI06G00480 ORUFI08G18090 ORUFI01G03850
ORUFI06G01730 ORUFI07G08870 ORUFI12G20240 ORUFI11G21190 ORUFI08G21280 ORUFI03G35140 ORUFI05G29620 ORUFI05G14220 ORUFI02G23820 ORUFI01G26120 ORUFI07G17200 EPlORUG00000002430 ORUFI08G10740 ORUFI01G33850 ORUFI11G06230 ORUFI10G19210 ORUFI11G03350 ORUFI12G21150 ORUFI02G18310 ORUFI07G22240 ORUFI12G12280 ORUFI10G17400 ORUFI01G29090 ORUFI01G47850 ORUFI02G03530
ORUFI02G17860 ORUFI04G21540 ORUFI02G07830 ORUFI01G34010 ORUFI09G12670 ORUFI02G17260 ORUFI05G01750 ORUFI02G05440 ORUFI09G16530 ORUFI05G13580 ORUFI06G06600 ORUFI05G21170 ORUFI11G01570 ORUFI03G42000 ORUFI10G09110 ORUFI05G04860 ORUFI10G00210 ORUFI02G08930 ORUFI01G40680 ORUFI04G13070 ORUFI07G01500 ORUFI06G24150 ORUFI09G06920 ORUFI05G22270 ORUFI07G27250
ORUFI03G02120 ORUFI02G10710 ORUFI11G17610 ORUFI06G06930 ORUFI10G13380 ORUFI04G06640 ORUFI10G04120 ORUFI03G28380 ORUFI02G25260 ORUFI06G03280 ORUFI01G48260 ORUFI01G21810 ORUFI10G19220 ORUFI07G19230 ORUFI06G04890 ORUFI08G25170 ORUFI04G09230 ORUFI01G01010 ORUFI10G04700 ORUFI12G03420 ORUFI11G16770 ORUFI06G00260 ORUFI05G19000 ORUFI12G01690 ORUFI03G35770
ORUFI12G09510 ORUFI05G25730 ORUFI04G31000 ORUFI11G12380 ORUFI01G17830 ORUFI01G32220 ORUFI11G25520 ORUFI01G09270 ORUFI01G10320 ORUFI07G07850 ORUFI04G15830 ORUFI03G06900 ORUFI08G21010 ORUFI03G23790 ORUFI10G11700 ORUFI05G06980 ORUFI09G18950 ORUFI03G06950 ORUFI01G13340 ORUFI03G07080 ORUFI07G03100 ORUFI10G13410 ORUFI05G20360 ORUFI03G42930 ORUFI04G13360
ORUFI06G05540 ORUFI05G00270 ORUFI08G26360 ORUFI04G08130 ORUFI01G30000 ORUFI06G00030 ORUFI03G02080 ORUFI06G17110 ORUFI08G05710 ORUFI06G14030 ORUFI02G16800 ORUFI09G18010 ORUFI01G08540 ORUFI04G02800 ORUFI09G13110 ORUFI10G14690 ORUFI09G12320 ORUFI06G04980 ORUFI08G22440 ORUFI06G08790 ORUFI08G02260 ORUFI01G15140 ORUFI12G18690 ORUFI03G40190 ORUFI05G06590
ORUFI07G23310 ORUFI02G02280 ORUFI08G02610 ORUFI12G02790 ORUFI06G21850 ORUFI05G03030 ORUFI08G15000 ORUFI11G02000 ORUFI06G08090 ORUFI09G15020 ORUFI01G43470 ORUFI04G20970 ORUFI03G35360 ORUFI06G03980 ORUFI03G20970 ORUFI12G08610 ORUFI11G18600 ORUFI01G47570 ORUFI01G31910 ORUFI07G02360 ORUFI06G27420 ORUFI12G05320 ORUFI07G27230 ORUFI07G16760 ORUFI07G22820
ORUFI01G04600 ORUFI04G10580 ORUFI08G06570 ORUFI01G06320 ORUFI06G13920 ORUFI02G37250 ORUFI04G30440 ORUFI04G17950 ORUFI02G22560 EPlORUG00000001836 EPlORUG00000002311 ORUFI07G22150 ORUFI11G23310 ORUFI11G07740 ORUFI10G08690 ORUFI12G05630 ORUFI02G21660 ORUFI11G06630 ORUFI05G23470 ORUFI11G19600 ORUFI12G15000 EPlORUG00000000664 ORUFI12G09110 ORUFI06G25340 ORUFI05G21420
ORUFI02G10290 ORUFI01G36040 ORUFI05G22660 ORUFI09G06940 ORUFI07G04930 ORUFI03G37410 ORUFI02G07060 ORUFI02G18720 ORUFI04G06630 ORUFI04G22080 ORUFI07G16870 ORUFI04G20760 ORUFI03G07470 ORUFI03G42430 ORUFI01G11420 ORUFI03G00710 ORUFI01G27460 ORUFI03G13740 ORUFI02G01750 ORUFI01G16810 ORUFI11G09590 ORUFI11G02220 ORUFI03G43460 ORUFI09G18500 ORUFI05G09290
ORUFI06G13570 ORUFI07G08080 ORUFI04G14420 ORUFI05G08210 ORUFI04G31740 ORUFI12G11410 ORUFI04G06740 ORUFI05G11250 ORUFI10G19730 ORUFI03G25550 ORUFI03G15090 ORUFI04G20110 ORUFI03G18160 ORUFI12G04940 ORUFI08G14560 ORUFI08G25020 ORUFI10G16660 ORUFI09G17210 ORUFI04G06310 ORUFI10G16920 ORUFI03G20130 ORUFI03G10660 ORUFI03G07310 ORUFI12G02380 ORUFI10G07060
ORUFI06G23610 ORUFI02G01680 ORUFI09G12050 ORUFI01G03940 ORUFI02G22200 ORUFI05G16400 ORUFI01G08160 ORUFI09G10670 ORUFI11G18820 ORUFI04G10330 ORUFI05G13950 ORUFI10G01010 ORUFI12G21750 ORUFI08G02120 ORUFI07G11760 ORUFI09G16730 ORUFI05G23250 ORUFI04G08340 ORUFI05G18230 ORUFI12G02600 ORUFI05G19210 ORUFI06G22180 ORUFI01G43160 ORUFI05G22680 ORUFI11G05540
ORUFI03G34050 ORUFI11G20570 ORUFI03G43090 ORUFI08G21170 ORUFI05G29890 ORUFI03G41500 ORUFI08G19770 ORUFI12G21240 ORUFI01G06940 ORUFI01G34170 ORUFI05G00390 ORUFI10G11350 ORUFI01G06120 ORUFI12G09560 ORUFI04G17570 ORUFI03G21900 ORUFI02G39830 ORUFI01G46610 ORUFI01G41280 ORUFI04G32480 ORUFI01G01420 ORUFI01G05040 ORUFI02G23790 ORUFI05G22010 ORUFI04G32040
ORUFI02G12420 ORUFI10G13780 ORUFI03G36090 ORUFI10G02490 ORUFI03G25630 ORUFI09G21560 ORUFI02G35910 ORUFI09G14210 ORUFI06G05590 ORUFI08G12080 ORUFI04G26190 ORUFI10G12230 ORUFI07G27120 ORUFI10G13090 ORUFI01G06760 ORUFI04G04390 ORUFI09G16720 ORUFI09G16470 ORUFI02G02360 ORUFI01G45750 ORUFI07G22720 ORUFI11G07440 ORUFI11G03750 ORUFI04G01680 ORUFI03G09140
ORUFI04G14580 ORUFI12G13360 ORUFI02G18430 ORUFI11G00320 ORUFI06G16150 ORUFI12G21610 ORUFI12G07930 ORUFI03G34200 ORUFI05G02900 ORUFI03G40540 ORUFI03G31640 ORUFI11G15620 ORUFI02G10910 ORUFI08G22540 ORUFI04G12410 ORUFI12G04530 ORUFI10G20660 ORUFI11G05360 ORUFI07G18720 ORUFI07G22750 ORUFI01G31100 ORUFI05G20020 ORUFI09G12130 ORUFI04G32600 ORUFI09G00540
ORUFI03G36750 ORUFI07G22480 ORUFI03G43390 ORUFI01G07670 ORUFI06G08260 ORUFI06G07420 ORUFI04G14950 ORUFI05G18290 ORUFI12G21770 ORUFI07G21640 ORUFI08G17670 ORUFI07G03370 ORUFI10G01090 ORUFI01G28370 ORUFI04G08880 ORUFI11G08180 ORUFI03G35760 ORUFI01G23090 ORUFI02G03480 ORUFI03G18000 ORUFI03G37930 ORUFI01G17270 ORUFI02G00280 ORUFI04G23860 ORUFI03G29720
ORUFI11G17240 ORUFI11G17300 ORUFI07G07840 ORUFI11G07350 ORUFI12G00980 ORUFI01G12220 ORUFI04G08520 ORUFI09G21010 ORUFI10G15150 ORUFI07G11570 ORUFI03G21760 ORUFI06G18060 ORUFI10G10960 ORUFI03G24310 ORUFI04G24510 ORUFI02G32830 ORUFI02G18630 ORUFI04G01470 ORUFI09G21580 ORUFI07G19390 ORUFI03G34790 ORUFI02G32530 ORUFI03G31740 ORUFI01G25270 ORUFI07G06120
ORUFI02G31030 ORUFI02G10500 ORUFI11G13050 ORUFI11G07920 ORUFI08G02170 ORUFI04G22560 ORUFI01G49230 ORUFI07G23660 ORUFI08G20190 ORUFI03G02310 ORUFI08G07490 ORUFI10G09330 ORUFI06G07960 ORUFI10G19070 ORUFI04G18430 ORUFI01G24890 ORUFI09G06860 ORUFI01G35530 ORUFI09G14520 ORUFI09G11000 ORUFI09G14340 ORUFI12G05200 ORUFI12G10010 ORUFI01G25550 ORUFI02G07620
ORUFI03G25420 ORUFI08G19530 ORUFI06G10060 ORUFI02G06410 ORUFI11G11680 ORUFI01G48850 ORUFI07G02420 ORUFI01G34630 ORUFI09G01830 ORUFI02G03470 ORUFI06G21370 ORUFI08G09710 ORUFI01G26220 ORUFI02G21480 ORUFI01G18270 ORUFI02G05370 ORUFI04G27810 ORUFI09G01880 ORUFI12G07130 ORUFI12G07170 ORUFI03G17010 ORUFI09G10090 ORUFI01G06920 ORUFI01G08950 ORUFI04G17210
ORUFI07G11600 ORUFI02G17470 ORUFI03G39440 ORUFI05G28490 ORUFI05G01130 ORUFI03G17690 ORUFI06G10580 ORUFI09G00760 ORUFI03G34590 ORUFI10G16070 ORUFI05G04440 ORUFI10G04500 ORUFI03G02230 ORUFI06G27720 ORUFI02G31080 ORUFI04G29090 ORUFI01G07680 ORUFI11G13900 ORUFI07G25460 ORUFI06G27140 ORUFI09G06320 ORUFI01G15740 ORUFI07G19990 ORUFI09G07900 ORUFI04G15930
ORUFI04G29240 ORUFI05G05270 ORUFI01G24870 ORUFI11G19280 ORUFI03G34840 ORUFI01G15860 ORUFI07G06820 ORUFI01G43150 ORUFI06G05200 ORUFI07G19000 ORUFI06G27250 ORUFI05G14940 ORUFI09G05020 ORUFI09G19560 ORUFI08G25370 ORUFI12G10420 ORUFI10G02780 ORUFI09G11450 ORUFI10G10300 ORUFI09G07520 ORUFI03G16790 ORUFI02G17780 ORUFI11G01790 ORUFI05G21550 ORUFI12G00160
ORUFI03G02970 ORUFI11G02710 ORUFI08G10510 ORUFI09G04210 ORUFI11G19830 ORUFI01G03000 ORUFI05G14880 ORUFI09G03290 ORUFI04G31610 ORUFI02G10670 ORUFI03G08380 ORUFI07G07920 ORUFI09G18710 ORUFI06G13870 ORUFI01G38040 EPlORUG00000001352 ORUFI06G27670 ORUFI01G03470 ORUFI04G09310 ORUFI04G14640 ORUFI02G18870 ORUFI02G19150 ORUFI04G14130 ORUFI04G26210 ORUFI11G05070
ORUFI03G11760 ORUFI02G16440 ORUFI01G24860 ORUFI04G04440 ORUFI04G01310 ORUFI11G02440 ORUFI07G18970 ORUFI08G10730 ORUFI01G41270 ORUFI12G05610 ORUFI08G24390 ORUFI06G18550 ORUFI02G35180 ORUFI10G08890 ORUFI01G05140 ORUFI11G22820 ORUFI04G17360 ORUFI04G06130 ORUFI07G26010 ORUFI01G12390 ORUFI06G11060 ORUFI11G07000 ORUFI06G21180 ORUFI02G06650 ORUFI04G14790
EPlORUG00000000709 ORUFI06G04800 ORUFI02G16920 ORUFI09G11120 ORUFI05G10300 ORUFI08G23010 ORUFI12G12850 ORUFI09G04480 ORUFI06G18890 ORUFI01G31070 ORUFI07G00630 ORUFI06G05380 ORUFI04G11300 ORUFI04G06340 ORUFI02G23630 ORUFI03G19940 ORUFI07G25050 ORUFI04G29260 ORUFI06G07610 ORUFI02G03630 ORUFI08G06020 ORUFI04G31990 ORUFI06G03660 ORUFI03G37510 ORUFI06G18980
ORUFI07G17830 ORUFI12G07460 ORUFI01G44070 EPlORUG00000000441 ORUFI10G13730 ORUFI12G13650 ORUFI07G09340 ORUFI05G11530 ORUFI12G17280 ORUFI09G00420 ORUFI03G09180 ORUFI01G44380 ORUFI11G01700 ORUFI08G09880 ORUFI04G27680 ORUFI01G06810 ORUFI05G23430 ORUFI10G08300 ORUFI06G21200 ORUFI09G15240 ORUFI04G28760 ORUFI04G30640 ORUFI08G26220 ORUFI02G24510 ORUFI12G20580
ORUFI07G03410 ORUFI09G05430 ORUFI11G05250 ORUFI06G25270 ORUFI04G15440 ORUFI06G20040 ORUFI03G42030 ORUFI03G23760 ORUFI02G16240 ORUFI05G00630 ORUFI03G35030 ORUFI08G15070 ORUFI03G02520 ORUFI03G33110 ORUFI05G10110 ORUFI03G34430 ORUFI01G20260 ORUFI01G33750 ORUFI10G01720 ORUFI01G40570 ORUFI04G11330 ORUFI06G05860 ORUFI11G19210 ORUFI09G00910 ORUFI01G16780
ORUFI05G19410 ORUFI02G23170 ORUFI08G10030 ORUFI03G12680 ORUFI02G04620 ORUFI02G07890 ORUFI09G06030 ORUFI01G10280 ORUFI05G25720 ORUFI03G02800 ORUFI08G02800 ORUFI05G16500 ORUFI01G43250 ORUFI12G18760 ORUFI09G04990 ORUFI01G36460 ORUFI07G08050 ORUFI01G08320 ORUFI07G06580 ORUFI01G22870 ORUFI01G17660 ORUFI10G00730 ORUFI12G11170 ORUFI08G11000 ORUFI02G14100
ORUFI12G11200 ORUFI02G16890 ORUFI01G42110 ORUFI02G19820 ORUFI03G04960 ORUFI06G26060 ORUFI01G10470 EPlORUG00000000711 ORUFI03G20780 ORUFI12G16540 ORUFI04G29220 ORUFI02G38780 ORUFI10G14290 ORUFI11G18100 ORUFI10G00820 ORUFI01G49280 ORUFI06G11780 ORUFI09G16670 ORUFI02G35490 ORUFI01G33640 ORUFI12G10840 EPlORUG00000000156 ORUFI04G00360 ORUFI07G19260 ORUFI03G04520
ORUFI09G02360 ORUFI05G20680 ORUFI10G17770 ORUFI06G15970 ORUFI02G10050 ORUFI07G27850 ORUFI08G20680 EPlORUG00000000513 ORUFI09G10950 ORUFI12G21540 ORUFI06G19760 ORUFI01G27960 ORUFI05G03840 ORUFI02G21390 ORUFI10G13680 ORUFI03G41580 ORUFI07G24670 ORUFI07G19800 ORUFI08G09120 ORUFI08G05470 ORUFI08G12810 ORUFI12G05310 ORUFI06G05990 ORUFI01G32330 ORUFI05G17610
ORUFI08G22730 ORUFI08G19520 ORUFI09G12660 ORUFI01G03880 ORUFI02G20850 ORUFI02G15480 ORUFI10G09520 ORUFI03G39660 ORUFI04G21090 ORUFI10G00490 ORUFI03G30910 ORUFI02G01460 ORUFI06G22460 ORUFI09G08840 ORUFI01G40760 ORUFI11G08030 ORUFI09G20490 ORUFI11G24850 ORUFI03G19030 ORUFI06G09570 ORUFI03G40810 ORUFI01G13090 ORUFI08G09990 ORUFI05G01930 ORUFI01G30500
ORUFI05G05970 ORUFI10G06890 ORUFI08G03560 ORUFI06G11910 ORUFI10G11240 ORUFI09G18240 ORUFI08G26420 ORUFI01G05540 ORUFI07G05040 ORUFI01G34320 ORUFI03G40840 ORUFI06G27430 ORUFI06G24670 ORUFI05G12580 ORUFI01G21970 ORUFI11G23200 ORUFI04G14110 ORUFI09G00260 ORUFI04G04360 ORUFI01G08260 ORUFI04G17020 ORUFI07G27060 ORUFI01G36670 ORUFI11G02990 ORUFI09G18870
EPlORUG00000002367 ORUFI04G06790 ORUFI02G22610 ORUFI05G20720 ORUFI09G15600 ORUFI02G34300 ORUFI03G20050 ORUFI11G21500 ORUFI10G09750 ORUFI11G20110 ORUFI03G19470 ORUFI12G10520 ORUFI05G12800 ORUFI12G00060 ORUFI02G23890 ORUFI09G16740 ORUFI02G08540 ORUFI07G10670 ORUFI01G12130 ORUFI04G25070 ORUFI09G09020 ORUFI06G03330 ORUFI11G20660 ORUFI06G23190 ORUFI04G08090
ORUFI06G22640 ORUFI04G05060 ORUFI04G25610 ORUFI10G11770 ORUFI03G21400 ORUFI09G06850 ORUFI05G07060 ORUFI07G25470 ORUFI02G15620 ORUFI12G09320 ORUFI04G02410 ORUFI01G44460 ORUFI06G23960 ORUFI03G28870 ORUFI05G13900 ORUFI05G05020 ORUFI09G14940 ORUFI06G11260 ORUFI01G07330 ORUFI10G20710 ORUFI09G21890 ORUFI08G26010 ORUFI05G09320 ORUFI09G08990 ORUFI10G14720
ORUFI05G00510 ORUFI11G05730 ORUFI06G25040 ORUFI11G01180 ORUFI03G01730 ORUFI03G41410 ORUFI10G15850 ORUFI08G12260 ORUFI09G20120 ORUFI10G17810 ORUFI07G03230 ORUFI03G34780 ORUFI06G25560 ORUFI03G05670 ORUFI09G03840 ORUFI11G16620 ORUFI03G18890 ORUFI04G20070 ORUFI03G07050 ORUFI02G36670 ORUFI02G20120 EPlORUG00000002523 ORUFI05G22200 ORUFI04G08140 ORUFI03G02400
ORUFI07G03160 ORUFI02G32800 ORUFI01G05530 ORUFI12G19890 ORUFI02G01610 ORUFI05G02150 ORUFI01G30410 ORUFI11G21070 ORUFI03G04070 ORUFI09G05830 ORUFI02G18050 ORUFI01G42750 ORUFI10G18390 ORUFI01G05330 ORUFI11G16590 ORUFI12G00580 ORUFI12G02840 ORUFI12G04160 ORUFI10G00030 ORUFI12G06290 ORUFI04G22360 ORUFI03G03690 ORUFI03G34830 ORUFI09G11180 ORUFI11G18640
ORUFI08G00800 ORUFI02G38550 ORUFI01G20070 ORUFI06G29270 ORUFI05G09410 ORUFI06G28030 ORUFI01G40520 ORUFI10G14730 ORUFI05G15040 ORUFI10G02840 ORUFI08G26270 ORUFI02G13090 ORUFI04G03040 ORUFI11G03060 ORUFI04G18960 ORUFI09G10160 ORUFI05G15420 ORUFI10G04520 ORUFI02G21620 ORUFI02G21920 ORUFI12G02100 ORUFI05G17600 ORUFI02G01070 ORUFI11G08020 ORUFI07G27310
ORUFI10G09670 ORUFI07G22580 ORUFI01G31410 ORUFI04G29180 ORUFI07G13830 ORUFI10G04770 ORUFI08G04680 ORUFI06G28980 ORUFI02G12100 ORUFI02G30570 ORUFI08G20230 ORUFI12G12150 ORUFI05G03270 ORUFI09G16020 ORUFI01G49430 ORUFI09G18600 ORUFI03G36840 ORUFI06G20130 ORUFI02G11540 ORUFI04G17670 ORUFI05G15880 ORUFI03G17470 ORUFI09G10680 ORUFI04G23590 ORUFI07G21890
ORUFI04G22970 ORUFI05G03600 ORUFI01G27740 ORUFI10G05350 ORUFI04G07550 ORUFI09G03800 ORUFI08G18760 ORUFI10G14190 ORUFI04G00930 ORUFI06G25860 ORUFI10G08700 ORUFI07G14010 ORUFI03G00270 ORUFI01G36060 ORUFI05G15200 ORUFI08G24060 ORUFI12G01170 ORUFI05G14370 ORUFI08G04840 ORUFI10G20450 ORUFI10G16450 ORUFI03G28710 ORUFI09G14220 ORUFI02G30240 ORUFI02G25700
ORUFI01G22720 ORUFI03G24210 ORUFI06G25800 ORUFI03G03730 ORUFI09G06660 ORUFI02G02810 ORUFI02G00900 ORUFI02G30550 ORUFI01G35790 ORUFI03G38620 ORUFI01G05320 ORUFI01G06910 ORUFI04G31070 ORUFI08G04270 ORUFI05G26580 ORUFI06G30160 ORUFI03G39840 ORUFI09G18370 ORUFI05G01790 ORUFI08G10440 ORUFI09G07220 ORUFI02G18680 ORUFI03G16500 ORUFI01G17380 ORUFI05G13870
ORUFI05G23080 ORUFI07G14040 ORUFI11G08650 ORUFI08G02020 ORUFI08G25490 ORUFI12G01740 ORUFI04G13310 ORUFI02G31990 ORUFI05G10410 ORUFI07G27660 ORUFI03G30090 ORUFI02G09940 ORUFI08G03860 ORUFI07G03670 ORUFI03G40480 ORUFI03G10760 ORUFI08G00850 ORUFI07G15760 ORUFI09G05200 ORUFI10G14920 ORUFI08G04420 ORUFI03G21220 ORUFI04G08980 ORUFI06G12730 ORUFI09G15830
ORUFI04G30080 ORUFI02G33640 ORUFI02G03920 ORUFI06G26840 ORUFI06G05790 ORUFI06G08380 ORUFI08G16590 ORUFI05G26100 ORUFI03G30470 ORUFI12G05640 ORUFI08G19350 ORUFI03G40070 ORUFI08G19290 ORUFI07G14980 ORUFI06G27770 ORUFI01G44650 ORUFI06G06780 ORUFI05G03680 ORUFI03G41160 ORUFI10G14240 ORUFI03G34300 ORUFI06G17480 ORUFI11G12790 ORUFI03G18660 ORUFI10G01030
ORUFI12G15940 ORUFI02G26100 ORUFI06G03780 ORUFI04G14880 ORUFI08G10170 ORUFI08G01080 ORUFI02G11460 ORUFI06G24410 ORUFI08G21150 ORUFI07G18270 ORUFI11G13940 ORUFI08G18580 ORUFI02G38440 ORUFI06G19370 ORUFI03G33770 ORUFI07G15210 ORUFI01G00390 ORUFI12G22070 ORUFI09G07830 ORUFI10G09100 ORUFI03G39530 ORUFI04G08220 ORUFI06G15450 ORUFI06G05260 ORUFI07G02240
ORUFI10G04040 ORUFI07G25990 EPlORUG00000002481 ORUFI01G02750 ORUFI05G21430 ORUFI02G11660 ORUFI07G04940 ORUFI10G15350 ORUFI06G07470 ORUFI05G21310 ORUFI03G27500 ORUFI11G10870 ORUFI12G13860 ORUFI02G27380 ORUFI09G01600 ORUFI10G20870 ORUFI07G09710 ORUFI03G20350 ORUFI03G35840 ORUFI03G33350 ORUFI11G25080 ORUFI04G20500 ORUFI12G04050 ORUFI07G15270 ORUFI03G00180
ORUFI08G00320 ORUFI11G17070 ORUFI03G33130 ORUFI10G15020 ORUFI02G03930 ORUFI03G24050 ORUFI05G06400 ORUFI03G05270 ORUFI02G29050 ORUFI04G17800 ORUFI03G08480 ORUFI09G18470 ORUFI05G16170 ORUFI04G23080 ORUFI05G12160 ORUFI05G26280 ORUFI03G41380 ORUFI05G11590 ORUFI02G26970 ORUFI10G09270 ORUFI03G24330 ORUFI11G19260 ORUFI01G32760 ORUFI01G40600 ORUFI12G03380
ORUFI01G19580 ORUFI09G03670 ORUFI11G19100 ORUFI01G39290 ORUFI10G15240 ORUFI09G17940 ORUFI04G03660 ORUFI10G05190 ORUFI06G17550 ORUFI07G18630 ORUFI02G30310 ORUFI08G04230 ORUFI10G17740 ORUFI02G18550 ORUFI05G17360 ORUFI05G29480 ORUFI02G19900 ORUFI10G06770 ORUFI05G01410 ORUFI08G10310 ORUFI07G11000 ORUFI03G08670 ORUFI04G17320 ORUFI03G34160 ORUFI02G01250
ORUFI12G21590 ORUFI04G28210 ORUFI02G04490 ORUFI05G23110 ORUFI08G20050 ORUFI03G13480 ORUFI10G12650 ORUFI04G28660 ORUFI03G17210 ORUFI03G06810 ORUFI10G01680 ORUFI02G35130 ORUFI05G12850 ORUFI08G09870 ORUFI09G10230 ORUFI06G26860 ORUFI04G04310 ORUFI09G06460 ORUFI07G03120 ORUFI06G26900 ORUFI05G02400 ORUFI06G07230 ORUFI07G05650 ORUFI05G18620 ORUFI11G07450
ORUFI02G27670 ORUFI02G00820 ORUFI06G19620 ORUFI11G22600 ORUFI10G21100 ORUFI07G06780 ORUFI03G19000 ORUFI11G19360 ORUFI02G11080 ORUFI08G21430 ORUFI03G02510 ORUFI04G07160 ORUFI01G26210 ORUFI06G00050 ORUFI07G28100 ORUFI12G18020 ORUFI04G28430 ORUFI09G11310 ORUFI12G03620 ORUFI02G33860 ORUFI11G08450 ORUFI08G17260 ORUFI01G40040 ORUFI03G21200 ORUFI12G19430
ORUFI01G18120 ORUFI01G20690 ORUFI01G19150 ORUFI12G12040 ORUFI07G21180 ORUFI03G32350 ORUFI03G08450 ORUFI01G29800 ORUFI03G08490 ORUFI04G17600 ORUFI02G08470 ORUFI11G19410 ORUFI04G27580 ORUFI02G00930 ORUFI03G23270 ORUFI06G23050 ORUFI06G06920 ORUFI06G16940 ORUFI02G14190 ORUFI11G19440 ORUFI04G11870 ORUFI10G16010 ORUFI11G24550 ORUFI12G18640 ORUFI04G07070
ORUFI07G10850 ORUFI07G12210 ORUFI01G48110 ORUFI10G01130 ORUFI02G21030 ORUFI07G05150 ORUFI07G19160 ORUFI02G04990 ORUFI02G31650 ORUFI08G20430 ORUFI12G12230 ORUFI01G05850 ORUFI06G11790 ORUFI02G40090 ORUFI02G15420 ORUFI04G21930 ORUFI06G17200 ORUFI02G21340 ORUFI03G03300 ORUFI05G24900 ORUFI12G01620 ORUFI11G20120 ORUFI02G10400 ORUFI04G09430 ORUFI06G14440
ORUFI03G09610 ORUFI02G01630 ORUFI07G21660 ORUFI03G36500 ORUFI08G06420 ORUFI02G03520 ORUFI05G00670 ORUFI02G18100 ORUFI02G16520 ORUFI03G07780 ORUFI07G06550 ORUFI11G16110 ORUFI01G21070 ORUFI07G07030 ORUFI11G08240 ORUFI09G06360 ORUFI01G16480 ORUFI10G03110 ORUFI07G26230 ORUFI07G21920 ORUFI12G01490 ORUFI10G07050 ORUFI08G15610 ORUFI02G10660 ORUFI07G17330
ORUFI11G10290 EPlORUG00000000325 ORUFI04G05000 ORUFI05G07320 ORUFI10G11590 ORUFI06G12360 ORUFI03G12490 ORUFI01G05610 ORUFI01G09530 ORUFI10G12900 ORUFI07G00930 ORUFI11G04710 ORUFI03G29870 ORUFI03G13250 ORUFI01G36910 ORUFI03G29600 ORUFI02G08300 ORUFI04G31560 ORUFI10G08870 ORUFI01G29680 ORUFI04G00980 ORUFI01G21630 ORUFI04G14550 ORUFI01G13880 ORUFI06G29680
ORUFI08G21560 ORUFI11G19760 ORUFI06G08240 ORUFI02G24680 ORUFI08G02100 ORUFI03G43300 ORUFI02G13050 ORUFI11G22530 ORUFI06G01760 ORUFI06G11760 ORUFI03G32360 ORUFI01G16630 ORUFI02G03840 ORUFI11G14280 ORUFI11G11840 ORUFI07G19240 ORUFI12G17830 ORUFI03G23340 ORUFI11G06850 ORUFI02G04560 ORUFI07G21830 ORUFI02G37320 ORUFI09G05710 ORUFI03G16610 ORUFI05G16590
ORUFI10G03020 ORUFI08G09800 ORUFI06G30270 ORUFI05G08250 ORUFI01G14960 ORUFI06G12670 ORUFI10G02590 ORUFI05G16480 ORUFI12G20890 ORUFI08G15190 ORUFI07G04690 ORUFI04G13730 EPlORUG00000000504 ORUFI01G05180 ORUFI01G19300 ORUFI01G45560 ORUFI11G24460 ORUFI04G32000 EPlORUG00000002351 ORUFI01G31690 ORUFI01G27900 ORUFI05G06380 ORUFI12G02280 ORUFI09G18410 ORUFI04G02960
ORUFI04G05420 ORUFI05G29540 ORUFI06G16990 ORUFI10G03280 ORUFI04G19400 ORUFI05G14550 ORUFI01G14430 ORUFI02G38060 ORUFI07G13150 ORUFI06G03810 ORUFI10G09080 ORUFI02G00680 ORUFI07G07220 ORUFI02G27470 ORUFI08G01010 ORUFI01G42100 ORUFI07G14830 ORUFI10G18660 ORUFI08G18710 ORUFI06G26150 ORUFI08G12110 ORUFI04G24280 ORUFI07G09180 ORUFI05G16070 ORUFI07G26890
ORUFI02G00520 ORUFI02G11740 ORUFI07G19850 ORUFI01G34470 ORUFI12G09480 ORUFI03G00800 ORUFI08G26150 ORUFI02G25730 ORUFI04G29170 ORUFI01G37830 ORUFI05G04660 ORUFI07G10610 ORUFI01G41680 ORUFI07G00870 ORUFI03G29120 ORUFI02G00880 ORUFI01G10040 ORUFI10G19390 ORUFI08G11750 ORUFI03G00970 ORUFI02G03870 ORUFI08G15590 ORUFI09G11230 ORUFI10G19820 ORUFI05G05340
ORUFI05G13610 ORUFI12G16340 ORUFI06G09270 ORUFI07G10830 ORUFI05G27440 ORUFI02G08310 ORUFI03G31260 ORUFI05G30250 ORUFI03G10320 ORUFI06G01600 ORUFI08G03660 ORUFI05G12500 ORUFI03G07490 ORUFI10G20030 ORUFI07G17550 ORUFI03G28910 ORUFI03G24620 ORUFI05G24850 ORUFI06G17630 ORUFI08G11040 ORUFI05G05460 ORUFI07G12060 ORUFI08G20870 ORUFI07G15280 ORUFI05G11700
ORUFI03G21130 ORUFI03G01170 ORUFI09G20730 ORUFI11G21540 ORUFI06G10460 ORUFI02G04540 ORUFI04G27590 ORUFI01G11610 ORUFI01G24210 ORUFI01G46660 ORUFI09G16460 ORUFI08G09570 ORUFI03G14280 ORUFI05G06350 ORUFI10G18470 ORUFI03G15290 ORUFI04G04020 ORUFI07G26360 ORUFI01G40470 ORUFI12G00220 ORUFI08G22990 ORUFI02G12200 ORUFI11G19890 ORUFI09G13870 ORUFI06G22400
ORUFI05G12050 ORUFI04G31100 ORUFI08G00340 ORUFI03G14350 ORUFI01G03950 ORUFI12G03400 ORUFI10G19800 ORUFI08G08430 ORUFI01G13930 ORUFI07G13890 ORUFI01G39260 ORUFI02G28980 ORUFI08G05110 ORUFI04G05460 ORUFI03G07480 ORUFI07G17170 ORUFI12G15930 ORUFI04G09410 ORUFI02G04630 ORUFI01G26450 ORUFI03G11600 ORUFI08G17880 ORUFI06G30180 ORUFI07G18710 ORUFI12G15040
ORUFI05G28690 ORUFI07G23320 ORUFI07G02320 ORUFI04G12730 ORUFI04G15420 ORUFI06G27490 ORUFI01G47550 ORUFI04G04810 ORUFI11G22300 ORUFI06G07190 EPlORUG00000002922 ORUFI07G08740 ORUFI05G16290 ORUFI10G20940 ORUFI02G08430 ORUFI12G01710 EPlORUG00000001848 ORUFI01G09900 ORUFI05G05780 ORUFI08G19270 ORUFI01G26770 ORUFI08G26090 EPlORUG00000000352 ORUFI11G07980 ORUFI01G11550
ORUFI08G03830 ORUFI05G15820 ORUFI01G37630 ORUFI12G15020 ORUFI03G01070 ORUFI12G17690 ORUFI12G15800 ORUFI04G05740 ORUFI04G07220 ORUFI03G11640 ORUFI06G28140 ORUFI01G30950 ORUFI10G00720 ORUFI06G07330 ORUFI03G29400 ORUFI07G12610 ORUFI02G00410 ORUFI01G47410 ORUFI01G44800 ORUFI06G06820 ORUFI07G18520 ORUFI10G17440 ORUFI01G17210 ORUFI08G22720 ORUFI03G37530
ORUFI04G03670 ORUFI07G20070 ORUFI09G00120 ORUFI10G08110 EPlORUG00000002732 ORUFI12G15630 ORUFI07G21290 ORUFI01G02410 ORUFI01G26040 ORUFI06G23570 ORUFI05G15080 ORUFI06G21080 ORUFI05G00120 ORUFI10G00660 ORUFI12G17240 ORUFI06G21310 ORUFI12G21040 ORUFI12G02900 ORUFI05G17180 ORUFI06G24970 ORUFI06G00740 ORUFI11G18710 ORUFI03G33780 ORUFI05G18730 ORUFI12G10400
ORUFI08G01650 ORUFI04G14610 ORUFI12G20130 ORUFI01G12210 ORUFI06G12910 ORUFI11G16260 ORUFI05G14640 ORUFI05G00980 ORUFI04G23450 ORUFI04G01490 ORUFI03G08890 ORUFI03G27710 ORUFI11G19880 ORUFI04G16730 ORUFI02G12630 ORUFI03G06170 ORUFI04G10110 ORUFI04G09390 ORUFI03G43000

Regulon: ORUFI06G06250 targets
